# Aminobenzoate degradation - Pandoraea pulmonicola
KEGG pathway ppul00627
Organism: Pandoraea pulmonicola (Prokaryotes > Bacteria > Betaproteobacteria > Pandoraea)
Genes are placed on KEGG's reference pathway by orthology. The organism may not use every step.
Class: Metabolism > Xenobiotics biodegradation and metabolism

## Reactions
* Anthranilate => Anthraniloyl-CoA. ATP + Anthranilate + CoA <=> AMP + Diphosphate + Anthraniloyl-CoA (R00982, EC 6.2.1.32). Catalysed by 2-aminobenzoate-CoA ligase: RO07_00210.
* Anthraniloyl-CoA => 2-Amino-5-oxocyclohex-1-enecarbonyl-CoA. Anthraniloyl-CoA + Oxygen + 2 NADH + 2 H+ <=> 2-Amino-5-oxocyclohex-1-enecarbonyl-CoA + H2O + 2 NAD+ (R03998, EC 1.14.13.40). Catalysed by anthraniloyl-CoA monooxygenase: RO07_00230.
* Anthraniloyl-CoA => 2-Amino-5-oxocyclohex-1-enecarbonyl-CoA. Anthraniloyl-CoA + Oxygen + 2 NADPH + 2 H+ <=> 2-Amino-5-oxocyclohex-1-enecarbonyl-CoA + H2O + 2 NADP+ (R03999, EC 1.14.13.40). Catalysed by anthraniloyl-CoA monooxygenase: RO07_00230.
* Benzoyl phosphate => Benzoate. Benzoyl phosphate + H2O <=> Benzoate + Orthophosphate (R01421, EC 3.6.1.7). Catalysed by acylphosphatase: RO07_05995, RO07_22195.
* Benzoate => Benzoyl-CoA. ATP + Benzoate + CoA <=> AMP + Diphosphate + Benzoyl-CoA (R01422, EC 6.2.1.25). Catalysed by benzoate-CoA ligase: RO07_00960.
* 4-Hydroxy-3-methoxy-benzaldehyde => Vanillate. 4-Hydroxy-3-methoxy-benzaldehyde + NAD+ + H2O <=> Vanillate + NADH + H+ (R05699, EC 1.2.1.67). Catalysed by vanillin dehydrogenase: RO07_14155.
* Vanillate => 3,4-Dihydroxybenzoate. Vanillate + Oxygen + NADH + H+ <=> 3,4-Dihydroxybenzoate + NAD+ + H2O + Formaldehyde (R05274, EC 1.14.13.82). Catalysed by vanillate monooxygenase: RO07_09575; vanillate monooxygenase ferredoxin subunit: RO07_09570.
* 3,4-Dihydroxybenzoate => 4-Carboxy-2-hydroxymuconate semialdehyde. 3,4-Dihydroxybenzoate + Oxygen <=> 4-Carboxy-2-hydroxymuconate semialdehyde (R01632, EC 1.13.11.8). Catalysed by protocatechuate 4,5-dioxygenase, beta chain: RO07_25060.
* 4-Hydroxybenzaldehyde => 4-Hydroxybenzoate. 4-Hydroxybenzaldehyde + NAD+ + H2O <=> 4-Hydroxybenzoate + NADH + H+ (R01293, EC 1.2.1.28). Catalysed by benzaldehyde dehydrogenase (NAD): RO07_09560.
* (S)-4-Hydroxymandelate => 4-Hydroxyphenylglyoxylate. (S)-4-Hydroxymandelate + Acceptor <=> 4-Hydroxyphenylglyoxylate + Reduced acceptor (R04160, EC 1.1.99.31). Catalysed by (S)-mandelate dehydrogenase: RO07_15460.
* 4-Hydroxyphenylglyoxylate => 4-Hydroxybenzaldehyde. 4-Hydroxyphenylglyoxylate <=> 4-Hydroxybenzaldehyde + CO2 (R02672, EC 4.1.1.7). Catalysed by benzoylformate decarboxylase: RO07_09555.
* (S)-Mandelate => alpha-Oxo-benzeneacetic acid. (S)-Mandelate + FMN <=> alpha-Oxo-benzeneacetic acid + Reduced FMN (R07664, EC 1.1.99.31). Catalysed by (S)-mandelate dehydrogenase: RO07_15460.
* alpha-Oxo-benzeneacetic acid => Benzaldehyde. alpha-Oxo-benzeneacetic acid <=> Benzaldehyde + CO2 (R01764, EC 4.1.1.7). Catalysed by benzoylformate decarboxylase: RO07_09555.
* Benzaldehyde => Benzoate. Benzaldehyde + NAD+ + H2O <=> Benzoate + NADH + H+ (R01419, EC 1.2.1.28). Catalysed by benzaldehyde dehydrogenase (NAD): RO07_09560.
* Phenol => 4-Hydroxybenzoate. 4-Hydroxybenzoate <=> Phenol + CO2 (R01238, EC 4.1.1.61). Catalysed by flavin prenyltransferase: RO07_05945.
* Nitrobenzene => Catechol. Nitrobenzene + Oxygen + NADH + H+ <=> Catechol + Nitrite + NAD+ (R07706, EC 1.14.12.23). Catalysed by naphthalene 1,2-dioxygenase ferredoxin component: RO07_03170; naphthalene 1,2-dioxygenase ferredoxin reductase component: RO07_03185.
* Crotonoyl-CoA => (S)-3-Hydroxybutanoyl-CoA. (S)-3-Hydroxybutanoyl-CoA <=> Crotonoyl-CoA + H2O (R03026, EC 4.2.1.17). Catalysed by enoyl-CoA hydratase: RO07_05720.
* Benzamide => Benzoate. Benzamide + H2O <=> Benzoate + Ammonia (R05590, EC 3.5.1.4). Catalysed by amidase: RO07_01425, RO07_16255.
* 3-O-Methylgallate => 2-Pyrone-4,6-dicarboxylate. 3-O-Methylgallate + Oxygen <=> 2-Pyrone-4,6-dicarboxylate + Methanol (R04280, EC 1.13.11.8). Catalysed by protocatechuate 4,5-dioxygenase, beta chain: RO07_25060.
* Gallate => (1E)-4-Oxobut-1-ene-1,2,4-tricarboxylate. Gallate + Oxygen <=> (1E)-4-Oxobut-1-ene-1,2,4-tricarboxylate (R09565, EC 1.13.11.8). Catalysed by protocatechuate 4,5-dioxygenase, beta chain: RO07_25060.
* 3-O-Methylgallate => 4-Carboxy-2-hydroxy-6-methoxy-6-oxohexa-2,4-dienoate. 3-O-Methylgallate + Oxygen <=> 4-Carboxy-2-hydroxy-6-methoxy-6-oxohexa-2,4-dienoate (R09272, EC 1.13.11.8). Catalysed by protocatechuate 4,5-dioxygenase, beta chain: RO07_25060.
* 5,5'-Dehydrodivanillate => 2,2',3-Trihydroxy-3'-methoxy-5,5'-dicarboxybiphenyl. 5,5'-Dehydrodivanillate + Oxygen + NADPH + H+ <=> 2,2',3-Trihydroxy-3'-methoxy-5,5'-dicarboxybiphenyl + NADP+ + H2O + Formaldehyde (R09275). Catalysed by 5,5'-dehydrodivanillate O-demethylase oxygenase subunit: RO07_06185.
* 4-[2-(5-Carboxy-2-hydroxy-3-methoxyphenyl)-2-oxoethylidene]-2-hydroxy-2-pentenedioate => 5-Carboxyvanillic acid. 4-[2-(5-Carboxy-2-hydroxy-3-methoxyphenyl)-2-oxoethylidene]-2-hydroxy-2-pentenedioate + H2O <=> 5-Carboxyvanillic acid + 4-Methylene-2-oxoglutarate (R09277). Catalysed by OH-DDVA meta-cleavage compound hydrolase: RO07_06170.
